One subsystem of EMBL GEMs Vibrio aerogenes CECT 7868, a genome-scale metabolic model of Vibrio aerogenes CECT 7868: 30 reactions and 37 genes.
The model file names no subsystems; reactions are grouped by the subsystem or pathway that their identifiers have in BiGG, VMH, KEGG or MetaCyc, so a group may be only a fragment of its pathway.

- N2-Acetyl-L-ornithine + H2O -> Acetate + Ornithine in the cytosol. Acetylornithine deacetylase (EC 3.5.1.16), encoded by WP_073601834.1 or WP_073605734.1.
- Carbamoyl phosphate + Ornithine <-> L-Citrulline + H+ + Phosphate in the cytosol. Ornithine carbamoyltransferase (EC 2.1.3.3), encoded by WP_073602920.1.
- L-Aspartate + ATP + L-Citrulline -> AMP + N(omega)-(L-Arginino)succinate + H+ + Diphosphate in the cytosol. Argininosuccinate synthase (EC 6.3.4.5), encoded by WP_073601830.1 or WP_073601831.1.
- N(omega)-(L-Arginino)succinate <-> L-Arginine + Fumarate in the cytosol. Argininosuccinate lyase (EC 4.3.2.1), encoded by WP_073601830.1.
- L-Arginine + Succinyl-CoA -> Coenzyme A + H+ + N2-Succinyl-L-arginine in the cytosol. Arginine succinyltransferase (EC 2.3.1.109), encoded by WP_073602101.1 or (WP_073601810.1 and WP_073602100.1).
- 2 H+ + 2 H2O + N2-Succinyl-L-arginine -> CO2 + 2 Ammonium + N2-Succinyl-L-ornithine in the cytosol. Succinylarginine dihydrolase (EC 3.5.3.23), encoded by WP_073602103.1.
- 2-Oxoglutarate + N2-Succinyl-L-ornithine -> L-Glutamate + N2-Succinyl-L-glutamate 5-semialdehyde in the cytosol. Succinylornithine transaminase (EC 2.6.1.81), encoded by WP_073601811.1 or WP_073602103.1.
- Acetyl-CoA + L-Glutamate -> N-Acetyl-L-glutamate + Coenzyme A + H+ in the cytosol. N-acetylglutamate synthase (EC 2.3.1.1), encoded by WP_073602541.1.
- N-Acetyl-L-glutamate + ATP -> N-Acetyl-L-glutamyl 5-phosphate + ADP in the cytosol. Acetylglutamate kinase (EC 2.7.2.8), encoded by WP_073601832.1.
- N-Acetyl-L-glutamate 5-semialdehyde + Nicotinamide adenine dinucleotide phosphate + Phosphate <-> N-Acetyl-L-glutamyl 5-phosphate + H+ + Nicotinamide adenine dinucleotide phosphate - reduced in the cytosol. N-acetyl-g-glutamyl-phosphate reductase (EC 1.2.1.38), encoded by WP_073601833.1.
- N2-Acetyl-L-ornithine + 2-Oxoglutarate <-> N-Acetyl-L-glutamate 5-semialdehyde + L-Glutamate in the cytosol. Acetylornithine transaminase (EC 2.6.1.11), encoded by WP_073601811.1.
- N-Acetyl-L-glutamate 5-semialdehyde + H2O -> Acetate + L-Glutamate 5-semialdehyde in the cytosol. N-acetylornithine deacetylase, encoded by WP_073601834.1 or WP_073605734.1.
- L-Glutamate 5-semialdehyde -> 1-Pyrroline-5-carboxylate + H+ + H2O in the cytosol. L-glutamate 5-semialdehyde dehydratase (spontaneous), spontaneous (no gene).
- 1-Pyrroline-5-carboxylate + 2 H2O + Nicotinamide adenine dinucleotide -> L-Glutamate + H+ + Nicotinamide adenine dinucleotide - reduced in the cytosol. 1-pyrroline-5-carboxylate dehydrogenase (EC 1.5.1.12), encoded by WP_073602337.1.
- ATP + L-Glutamate -> ADP + L-Glutamate 5-phosphate in the cytosol. Glutamate 5-kinase (EC 2.7.2.11), encoded by WP_073602516.1.
- L-Glutamate 5-phosphate + H+ + Nicotinamide adenine dinucleotide phosphate - reduced -> L-Glutamate 5-semialdehyde + Nicotinamide adenine dinucleotide phosphate + Phosphate in the cytosol. Glutamate-5-semialdehyde dehydrogenase (EC 1.2.1.41), encoded by WP_073602515.1.
- 1-Pyrroline-5-carboxylate + 2 H+ + Nicotinamide adenine dinucleotide phosphate - reduced -> Nicotinamide adenine dinucleotide phosphate + L-Proline in the cytosol. Pyrroline-5-carboxylate reductase (EC 1.5.1.2), encoded by WP_073603480.1.
- Flavin adenine dinucleotide oxidized + L-Proline -> 1-Pyrroline-5-carboxylate + Flavin adenine dinucleotide reduced + H+ in the cytosol. Proline dehydrogenase (EC 1.5.99.8), encoded by WP_073602337.1.
- H2O + Nicotinamide adenine dinucleotide + N2-Succinyl-L-glutamate 5-semialdehyde -> 2 H+ + Nicotinamide adenine dinucleotide - reduced + N2-Succinyl-L-glutamate in the cytosol. Succinylglutamic semialdehyde dehydrogenase (EC 1.2.1.71), encoded by WP_073602102.1.
- H2O + N2-Succinyl-L-glutamate -> L-Glutamate + Succinate in the cytosol. Succinylglutamate desuccinylase (EC 3.5.1.96), encoded by WP_073603069.1 or WP_084193174.1.
- Ornithine -> Ammonium + L-Proline in the cytosol. Ornithine cyclodeaminase (EC 4.3.1.12), encoded by WP_073602027.1.
- H+ + Ornithine -> CO2 + Putrescine in the cytosol. Ornithine Decarboxylase (EC 4.1.1.17), encoded by WP_073603182.1.
- 2-Oxoglutarate + Putrescine -> 4-Aminobutanal + L-Glutamate in the cytosol. Putrescine Transaminase (EC 2.6.1.82), encoded by WP_073603971.1.
- 4-Aminobutanal + H2O + Nicotinamide adenine dinucleotide -> 4-Aminobutanoate + 2 H+ + Nicotinamide adenine dinucleotide - reduced in the cytosol. Aminobutyraldehyde dehydrogenase (EC 1.2.1.3), encoded by WP_073605490.1.
- 4-Aminobutanoate + 2-Oxoglutarate -> L-Glutamate + Succinic semialdehyde in the cytosol. 4-aminobutyrate transaminase (EC 2.6.1.19), encoded by WP_073601940.1 or WP_073605732.1 or WP_073606112.1.
- H2O + Nicotinamide adenine dinucleotide + Succinic semialdehyde -> 2 H+ + Nicotinamide adenine dinucleotide - reduced + Succinate in the cytosol. Succinate-semialdehyde dehydrogenase (NAD) (EC 1.2.1.24), encoded by WP_073602917.1 or WP_073605538.1.
- H2O + Nicotinamide adenine dinucleotide phosphate + Succinic semialdehyde -> 2 H+ + Nicotinamide adenine dinucleotide phosphate - reduced + Succinate in the cytosol. Succinate-semialdehyde dehydrogenase (NADP) (EC 1.2.1.79), encoded by WP_073601939.1 or WP_073602917.1 or WP_073605538.1 or WP_073605733.1.
- 2-Oxoglutarate + Ornithine -> L-Glutamate + L-Glutamate 5-semialdehyde in the cytosol. Ornithine transaminase (EC 2.6.1.13), encoded by WP_073603971.1.
- H2O + L-Prolinylglycine -> Glycine + L-Proline in the cytosol. Aminopeptidase (pro-gly), encoded by WP_073601960.1 or WP_073602521.1 or WP_073603768.1 or WP_073605964.1.
- 2 ATP + L-Glutamine + H2O + Bicarbonate -> 2 ADP + Carbamoyl phosphate + L-Glutamate + 2 H+ + Phosphate in the cytosol. Carbamoyl-phosphate synthase (glutamine-hydrolysing) (EC 6.3.5.5), encoded by WP_073602586.1 or WP_073602587.1 or (WP_073602586.1 and WP_073602587.1).

Genes: WP_073601940.1, WP_073605732.1, WP_073606112.1, WP_073605490.1, WP_073601832.1, WP_073602541.1, WP_073601834.1, WP_073605734.1, WP_073601811.1, WP_073601833.1, WP_073601960.1, WP_073602521.1, WP_073603768.1, WP_073605964.1, WP_073601830.1, WP_073601831.1, WP_073602101.1, WP_073601810.1, WP_073602100.1, WP_073602586.1, WP_073602587.1, WP_073602515.1, WP_073602516.1, WP_073602920.1, WP_073602027.1, WP_073603182.1, WP_073603971.1, WP_073602337.1, WP_073603480.1, WP_073602103.1, WP_073603069.1, WP_084193174.1, WP_073602102.1, WP_073602917.1, WP_073605538.1, WP_073601939.1, WP_073605733.1

Subsystem: Arginine and proline metabolism